Pathway: D-Amino acid metabolism - Fusarium vanettenii
KEGG pathway nhe00470
Organism: Fusarium vanettenii (Eukaryotes > Fungi > Ascomycetes > Sordariomycetes)
The steps and any description are KEGG's general ones. This genome's genes are matched to them by orthology.
Class: Metabolism > Metabolism of other amino acids

Reactions:
cis-4-Hydroxy-D-proline => 1-Pyrroline-4-hydroxy-2-carboxylate. cis-4-Hydroxy-D-proline + Oxygen <=> 1-Pyrroline-4-hydroxy-2-carboxylate + Hydrogen peroxide (R04221, EC 1.4.3.3). Catalysed by D-amino-acid oxidase: NECHADRAFT_102418, NECHADRAFT_49089, NECHADRAFT_56002, NECHADRAFT_74001, NECHADRAFT_83204, NECHADRAFT_83205, NECHADRAFT_88109, NECHADRAFT_88675, NECHADRAFT_92259, NECHADRAFT_94818.
D-Arginine => D-Ornithine. D-Arginine + H2O <=> D-Ornithine + Urea (R02458, EC 3.5.3.10). Catalysed by guanidinobutyrase / D-arginase: NECHADRAFT_104385, NECHADRAFT_46783.
D-Ornithine => 5-Amino-2-oxopentanoic acid. D-Ornithine + H2O + Oxygen <=> 5-Amino-2-oxopentanoic acid + Ammonia + Hydrogen peroxide (R02457, EC 1.4.3.3). Catalysed by D-amino-acid oxidase: NECHADRAFT_102418, NECHADRAFT_49089, NECHADRAFT_56002, NECHADRAFT_74001, NECHADRAFT_83204, NECHADRAFT_83205, NECHADRAFT_88109, NECHADRAFT_88675, NECHADRAFT_92259, NECHADRAFT_94818.
D-Arginine => 5-Guanidino-2-oxopentanoate. D-Arginine + H2O + Oxygen <=> 5-Guanidino-2-oxopentanoate + Ammonia + Hydrogen peroxide (R02923, EC 1.4.3.3). Catalysed by D-amino-acid oxidase: NECHADRAFT_102418, NECHADRAFT_49089, NECHADRAFT_56002, NECHADRAFT_74001, NECHADRAFT_83204, NECHADRAFT_83205, NECHADRAFT_88109, NECHADRAFT_88675, NECHADRAFT_92259, NECHADRAFT_94818.
D-Serine <=> Pyruvate. D-Serine <=> Pyruvate + Ammonia (R00221, EC 4.3.1.18). Catalysed by D-serine ammonia-lyase: NECHADRAFT_100868, NECHADRAFT_37272, NECHADRAFT_56564.
D-Proline => 1-Pyrroline-2-carboxylate. D-Proline + Oxygen <=> 1-Pyrroline-2-carboxylate + Hydrogen peroxide (R02894, EC 1.4.3.3). Catalysed by D-amino-acid oxidase: NECHADRAFT_102418, NECHADRAFT_49089, NECHADRAFT_56002, NECHADRAFT_74001, NECHADRAFT_83204, NECHADRAFT_83205, NECHADRAFT_88109, NECHADRAFT_88675, NECHADRAFT_92259, NECHADRAFT_94818.

Compounds on the reference map, across all species:
Pyruvate; L-Glutamate; 2-Oxoglutarate; Oxaloacetate; Glycine; L-Alanine; L-Lysine; L-Aspartate; L-Arginine; L-Glutamine; L-Serine; L-Methionine; L-Ornithine; L-Phenylalanine; Acetaldehyde; L-Cysteine; D-Alanine; Putrescine; L-Histidine; L-Proline; Phenylpyruvate; L-Threonine; D-Glutamate; D-Aspartate; 5-Aminopentanoate; 2,5-Dioxopentanoate; D-Ornithine; N-Acetyl-L-glutamate; LL-2,6-Diaminoheptanedioate; meso-2,6-Diaminoheptanedioate; UDP-N-acetylmuramoyl-L-alanyl-D-glutamate; D-Lysine; D-Serine; D-Proline; D-Arginine; D-Cysteine; D-Glutamine; D-Threonine; D-Methionine; D-Alanyl-D-alanine; 5-Amino-2-oxopentanoic acid; Hydroxyproline; 4-Methylthio-2-oxobutanoic acid; Bacitracin; Cadaverine; D-Lombricine; 5-Oxo-D-proline; D-Phenylalanine; N-Phospho-D-lombricine; 6-Amino-2-oxohexanoate; 2-Amino-4-oxopentanoic acid; cis-4-Hydroxy-D-proline; 1-Pyrroline-2-carboxylate; 5-Guanidino-2-oxopentanoate; 5-D-Glutamyl-D-glutamyl-peptide; (2R,4S)-2,4-Diaminopentanoate; O-D-Alanyl-poly(ribitol phosphate); 1-Pyrroline-4-hydroxy-2-carboxylate; D-Alanyl-alanyl-poly(glycerolphosphate); (2R,5S)-2,5-Diaminohexanoate; N-Acetyl-D-phenylalanine; 2-Amino-5-oxohexanoate; Linatine; 2-Oxo-4-hydroxy-5-aminovalerate; Pyrrole-2-carboxylate; D-Histidine; Staphylopine; (2S)-2-Amino-4-{[(1R)-1-carboxy-2-(1H-imidazol-4-yl)ethyl]amino}butanoate; N-Acetyl-D-glutamate

Related pathways:
Glycolysis / Gluconeogenesis; Citrate cycle (TCA cycle); Alanine, aspartate and glutamate metabolism; Glycine, serine and threonine metabolism; Cysteine and methionine metabolism; Lysine biosynthesis; Lysine degradation; Arginine and proline metabolism; Histidine metabolism; Phenylalanine metabolism; Pyruvate metabolism
